EMBL GEMs Corynebacterium renale CIP 52 96: Glycerolipid metabolism
Organism: Corynebacterium renale CIP 52 96
3 reactions and 2 genes.
The model file names no subsystems; reactions are grouped by the subsystem or pathway that their identifiers have in BiGG, VMH, KEGG or MetaCyc, so a group may be only a fragment of its pathway.

1. Alcohol dehydrogenase  glycerol  NADP (ALCD19y), EC 1.1.1.72
   D-Glyceraldehyde + H+ + Nicotinamide adenine dinucleotide phosphate - reduced => Glycerol + Nicotinamide adenine dinucleotide phosphate  (cytosol)
   Genes: WP_048379593.1

2. Dihydroxyacetone kinase (DHAK), EC 2.7.1.29
   ATP + Dihydroxyacetone => ADP + Dihydroxyacetone phosphate + H+  (cytosol)
   Genes: WP_048380040.1

3. D-Glyceraldehyde dehydrogenase (GLYALDDr), EC 1.2.1.3
   D-Glyceraldehyde + H2O + Nicotinamide adenine dinucleotide => (R)-Glycerate + 2 H+ + Nicotinamide adenine dinucleotide - reduced  (cytosol)